One subsystem of EMBL GEMs Chamaesiphon minutus PCC 6605, a genome-scale metabolic model of Chamaesiphon minutus PCC 6605: 10 reactions and 8 genes.
The model file names no subsystems; reactions are grouped by the subsystem or pathway that their identifiers have in BiGG, VMH, KEGG or MetaCyc, so a group may be only a fragment of its pathway.

- L-Alanine + Glyoxylate <=> Glycine + Pyruvate in the cytosol. Alanine glyoxylate aminotransferase  irreversible (EC 2.6.1.44), encoded by WP_041548374.1.
- L-Serine + 5,6,7,8-Tetrahydrofolate <=> Glycine + H2O + 5,10-Methylenetetrahydrofolate in the cytosol. Glycine hydroxymethyltransferase, reversible (EC 2.1.2.1), encoded by WP_015157822.1.
- NADP+ + D-Serine <=> 2-Aminomalonate semialdehyde + H+ + NADPH in the cytosol. D-serine dehydrogenase, encoded by WP_015158789.1.
- NADP+ + L-Serine <=> 2-Aminomalonate semialdehyde + H+ + NADPH in the cytosol. L-serine dehydrogenase (EC 1.1.1.276), encoded by WP_015158789.1.
- ATP + (R)-Glycerate => D-Glycerate 2-phosphate + ADP + H+ in the cytosol. Glycerate kinase (EC 2.7.1.31), encoded by WP_015157950.1.
- 3-Phospho-D-glycerate + NAD+ => 3-Phosphohydroxypyruvate + H+ + NADH in the cytosol. Phosphoglycerate dehydrogenase (EC 1.1.1.95), encoded by WP_015160671.1.
- 3-Phosphohydroxypyruvate + L-Glutamate => 2-Oxoglutarate + O-Phospho-L-serine in the cytosol. Phosphoserine transaminase (EC 2.6.1.52), no gene assigned.
- H2O + O-Phospho-L-serine => Phosphate + L-Serine in the cytosol. Phosphoserine phosphatase (L-serine) (EC 3.1.3.3), no gene assigned.
- L-Serine => Ammonium + Pyruvate in the cytosol. L-serine deaminase (EC 4.3.1.19), encoded by WP_015160057.1 or WP_015161322.1.
- NAD+ + L-Threonine => L-2-Amino-3-oxobutanoate + H+ + NADH in the cytosol. L-threonine dehydrogenase (EC 1.1.1.103), encoded by WP_015161177.1.

Genes: WP_041548374.1, WP_015158789.1, WP_015157822.1, WP_015157950.1, WP_015160671.1, WP_015160057.1, WP_015161322.1, WP_015161177.1

Subsystem: Glycine and Serine Metabolism